Organism: Permianibacter aggregans HW001, genome GCF_009756665.1 (Gammaproteobacteria); 12 of 18 orthologous groups of one pathway present.

- Glk, Glucokinase (COG0837; EC 2.7.1.2): E2H98_RS01670 (WP_133592607.1, 319 aa)
- Pgi, Glucose-6-phosphate isomerase (COG0166; EC 5.3.1.9): E2H98_RS01695 (WP_133592618.1, 546 aa)
- PfkA, 6-phosphofructokinase, ATP- or PPi-dependent (COG0205; EC 2.7.1.11;EC 2.7.1.90): E2H98_RS14655 (WP_133590194.1, 430 aa)
- RbsK, 6-phosphofructokinase, ribokinase family (COG0524; EC 2.7.1.11): E2H98_RS02325 (WP_133587421.1, 336 aa)
- Fba, Fructose bisphosphate aldolase, class II (COG0191; EC 4.1.2.13): E2H98_RS10415 (WP_133589488.1, 354 aa)
- Fba1, Fructose bisphosphate aldolase, class I (COG3588; EC 4.1.2.13): E2H98_RS19005 (WP_133592517.1, 340 aa)
- TpiA, Triosephosphate isomerase (COG0149; EC 5.3.1.1): E2H98_RS13280 (WP_133593477.1, 248 aa)
- GapA, Glyceraldehyde-3-phosphate dehydrogenase (COG0057; EC 1.2.1.12): E2H98_RS00015 (WP_133593027.1, 334 aa), E2H98_RS00495 (WP_133593401.1, 340 aa), E2H98_RS10405 (WP_133589492.1, 336 aa), E2H98_RS11350 (WP_133591125.1, 348 aa), E2H98_RS13950 (WP_133593651.1, 334 aa)
- Pgk, 3-phosphoglycerate kinase (COG0126; EC 2.7.2.3): E2H98_RS10410 (WP_133589490.1, 391 aa)
- GpmI, Phosphoglycerate mutase, BPG-independent (COG0696; EC 5.4.2.12): E2H98_RS10865 (WP_133589320.1, 510 aa)
- Eno, Enolase (COG0148; EC 4.2.1.11): E2H98_RS03750 (WP_133587949.1, 427 aa)
- PykF, Pyruvate kinase (COG0469; EC 2.7.1.40): E2H98_RS04495 (WP_133591538.1, 486 aa)
Not found in this genome: Hxk (COG5026), OxdD (COG2140), Pfk2 (COG4809), FbaB (COG1830), GpmA (COG0588), ApgM (COG3635)

Pathway or system: Glycolysis.
